Pathway: Galactose metabolism - Legionella fallonii
KEGG pathway lfa00052
Organism: Legionella fallonii (Prokaryotes > Bacteria > other Gammaproteobacteria > Legionella)
The steps and any description are KEGG's general ones. This genome's genes are matched to them by orthology.
Class: Metabolism > Carbohydrate metabolism

Reactions:
UDP-alpha-D-galactose <=> UDP-glucose. UDP-glucose <=> UDP-alpha-D-galactose (R00291, EC 5.1.3.2). Catalysed by UDP-glucose 4-epimerase: LFA_3662.
D-Tagatose 6-phosphate <=> D-Tagatose 1,6-bisphosphate. D-Tagatose 6-phosphate + ATP <=> D-Tagatose 1,6-bisphosphate + ADP (R03236, EC 2.7.1.11). Catalysed by ATP-dependent phosphofructokinase / diphosphate-dependent phosphofructokinase: LFA_0734.
alpha-D-Glucose <=> alpha-D-Glucose 6-phosphate. ATP + alpha-D-Glucose <=> ADP + alpha-D-Glucose 6-phosphate (R01786, EC 2.7.1.2). Catalysed by glucokinase: glk (LFA_2693).
D-Glucose 1-phosphate <=> UDP-glucose. UTP + D-Glucose 1-phosphate <=> Diphosphate + UDP-glucose (R00289, EC 2.7.7.9). Catalysed by UTP--glucose-1-phosphate uridylyltransferase: yngB (LFA_3358).
D-Glucose 1-phosphate <=> alpha-D-Glucose 6-phosphate (R00959, EC 5.4.2.2). Catalysed by phosphomannomutase / phosphoglucomutase: algC (LFA_2600), algC (LFA_3349).

Compounds on the reference map, across all species:
UDP-glucose; D-Glucose; UDP-alpha-D-galactose; D-Fructose 6-phosphate; Sucrose; D-Fructose; D-Glucose 1-phosphate; Glycerone phosphate; Glycerol; D-Glyceraldehyde 3-phosphate; D-Galactose; myo-Inositol; D-Mannose; Lactose; alpha-D-Glucose; alpha-D-Galactose 1-phosphate; Raffinose; D-Glyceraldehyde; alpha-D-Glucose 6-phosphate; D-Sorbitol; D-Tagatose; D-Galactonate; alpha-D-Galactose; D-Tagatose 6-phosphate; D-Galactose 6-phosphate; N-Acetyl-D-galactosamine; 2-Dehydro-3-deoxy-D-galactonate; alpha-D-Galactosyl-(1->3)-1D-myo-inositol; 2-Dehydro-3-deoxy-6-phospho-D-galactonate; Stachyose; Galactitol; D-Galactosamine; D-Galactono-1,5-lactone; D-Galactono-1,4-lactone; UDP-alpha-D-galactofuranose; D-Tagatose 1,6-bisphosphate; Lactose 6'-phosphate; Melibiitol; Epimelibiose; 3-beta-D-Galactosyl-sn-glycerol; Melibiose; D-Gal alpha 1->6D-Gal alpha 1->6D-Glucose; Galactan; Galactitol 1-phosphate; N-Acetyl-D-galactosamine 6-phosphate; D-Galactosamine 6-phosphate

Related pathways:
Glycolysis / Gluconeogenesis; Pentose phosphate pathway; Pentose and glucuronate interconversions; Fructose and mannose metabolism; Amino sugar and nucleotide sugar metabolism
